Pathway: Other glycan degradation - Peterkaempfera bronchialis
KEGG pathway stri00511
Organism: Peterkaempfera bronchialis (Prokaryotes > Bacteria > Actinomycetota > Peterkaempfera)
Projected from a reference pathway through KEGG orthologs, so not all of it need apply to this organism.
Class: Metabolism > Glycan biosynthesis and metabolism

[Genes]
- C7M71_003860: DUF4981 domain-containing protein [K01190; EC 3.2.1.23]
- C7M71_010300: beta-N-acetylhexosaminidase [K12373; EC 3.2.1.52]
- C7M71_025935: beta-N-acetylhexosaminidase [K12373; EC 3.2.1.52]
- C7M71_005495: alpha-mannosidase [K01191; EC 3.2.1.24]
- C7M71_027305: hypothetical protein [K15923; EC 3.2.1.51]
- C7M71_002395: glucan endo-1,6-beta-glucosidase [K01201; EC 3.2.1.45]
- C7M71_002400: glycosyl hydrolase [K01201; EC 3.2.1.45]
- C7M71_003580: glucosylceramidase [K01201; EC 3.2.1.45]
